# Glycolysis / Gluconeogenesis - Babesia duncani
KEGG pathway bdw00010
Organism: Babesia duncani (Eukaryotes > Protists > Alveolates > Apicomplexans)
Derived from the reference map by orthology, which does not show that the pathway is active here.
Only part of this genome's gene assignments is listed here.
Class: Metabolism > Carbohydrate metabolism

[Reactions]
  alpha-D-Glucose => alpha-D-Glucose 6-phosphate. ATP + alpha-D-Glucose <=> ADP + alpha-D-Glucose 6-phosphate (R01786, EC 2.7.1.1). Catalysed by hexokinase: BdWA1_000033 (94334331).
  D-Fructose 1,6-bisphosphate <=> Glycerone phosphate + D-Glyceraldehyde 3-phosphate (R01068, EC 4.1.2.13). Catalysed by fructose-bisphosphate aldolase, class I: BdWA1_000083 (94334381).
  Phosphoenolpyruvate => Pyruvate. ATP + Pyruvate <=> ADP + Phosphoenolpyruvate (R00200, EC 2.7.1.40). Catalysed by pyruvate kinase: BdWA1_001776 (94336074), BdWA1_003891 (94338187).
  beta-D-Glucose => beta-D-Glucose 6-phosphate. ATP + beta-D-Glucose <=> ADP + beta-D-Glucose 6-phosphate (R01600, EC 2.7.1.1). Catalysed by hexokinase: BdWA1_000033.
  Acetate => Acetyl-CoA. ATP + Acetate + CoA <=> AMP + Diphosphate + Acetyl-CoA (R00235, EC 6.2.1.1). Catalysed by acetyl-CoA synthetase: BdWA1_001203 (94335501).
